Regulon: glysoja_029014 targets
Species: Glycine soja
Database: PlantRegMap
Method: promoter motif matches that lie in conserved elements or pass the FunTFBS conservation filter

Targets with a functional binding site (FunTFBS) (50):
glysoja_000296 glysoja_000422 glysoja_000726 glysoja_001250 glysoja_001636 glysoja_002360 glysoja_003446 glysoja_003543 glysoja_003661 glysoja_005492 glysoja_007102 glysoja_008992 glysoja_009528 glysoja_009574 glysoja_010106 glysoja_010524 glysoja_015681 glysoja_016868 glysoja_017826 glysoja_018626 glysoja_021028 glysoja_021117 glysoja_022706 glysoja_024207 glysoja_024937
glysoja_025082 glysoja_025084 glysoja_025403 glysoja_025609 glysoja_025860 glysoja_026945 glysoja_027332 glysoja_028909 glysoja_030125 glysoja_030899 glysoja_031794 glysoja_031816 glysoja_031820 glysoja_031957 glysoja_032941 glysoja_033352 glysoja_035523 glysoja_037371 glysoja_039708 glysoja_040449 glysoja_040582 glysoja_041055 glysoja_041532 glysoja_047691 glysoja_048695

Targets with a motif in a conserved element (391):
glysoja_012985, glysoja_017788, glysoja_034893, glysoja_010347, glysoja_005633, glysoja_035785, glysoja_027906, glysoja_036647, glysoja_040933, glysoja_003502, glysoja_048672, glysoja_039682, glysoja_017159, glysoja_028550, glysoja_048848, glysoja_023891, glysoja_019663, glysoja_004254, glysoja_015783, glysoja_030706, glysoja_024450, glysoja_020685, glysoja_019469, glysoja_010478, glysoja_039681,
glysoja_037696, glysoja_030512, glysoja_045342, glysoja_048426, glysoja_016283, glysoja_044506, glysoja_025044, glysoja_023431, glysoja_046000, glysoja_031895, glysoja_035777, glysoja_030647, glysoja_002085, glysoja_019555, glysoja_027170, glysoja_035497, glysoja_049316, glysoja_011044, glysoja_000471, glysoja_035965, glysoja_040429, glysoja_044856, glysoja_013975, glysoja_034600, glysoja_009429,
glysoja_038788, glysoja_032606, glysoja_034201, glysoja_014275, glysoja_039118, glysoja_044576, glysoja_030715, glysoja_021129, glysoja_029337, glysoja_029800, glysoja_039916, glysoja_009871, glysoja_000597, glysoja_009415, glysoja_028434, glysoja_049092, glysoja_003798, glysoja_032751, glysoja_045231, glysoja_027058, glysoja_016050, glysoja_049069, glysoja_007390, glysoja_016024, glysoja_028202,
glysoja_019633, glysoja_020970, glysoja_018355, glysoja_036884, glysoja_003510, glysoja_009553, glysoja_049607, glysoja_017555, glysoja_002539, glysoja_031760, glysoja_029281, glysoja_016850, glysoja_047156, glysoja_047355, glysoja_012661, glysoja_005694, glysoja_015915, glysoja_041970, glysoja_027929, glysoja_017176, glysoja_013922, glysoja_047181, glysoja_025875, glysoja_003299, glysoja_028086,
glysoja_031461, glysoja_024946, glysoja_009658, glysoja_016444, glysoja_013408, glysoja_023573, glysoja_006238, glysoja_048251, glysoja_014103, glysoja_035496, glysoja_018257, glysoja_022948, glysoja_035707, glysoja_030653, glysoja_038961, glysoja_040309, glysoja_017527, glysoja_035729, glysoja_021378, glysoja_046769, glysoja_043971, glysoja_006006, glysoja_030087, glysoja_045728, glysoja_044740,
glysoja_044730, glysoja_038661, glysoja_008762, glysoja_030011, glysoja_024088, glysoja_046340, glysoja_048383, glysoja_047296, glysoja_001161, glysoja_024222, glysoja_004803, glysoja_022294, glysoja_025648, glysoja_030882, glysoja_033486, glysoja_000201, glysoja_010978, glysoja_044393, glysoja_042862, glysoja_039407, glysoja_014948, glysoja_020201, glysoja_013880, glysoja_022171, glysoja_015985,
glysoja_018638, glysoja_017080, glysoja_041743, glysoja_004284, glysoja_030389, glysoja_009517, glysoja_003089, glysoja_008199, glysoja_041436, glysoja_016084, glysoja_035882, glysoja_002237, glysoja_012133, glysoja_020135, glysoja_004762, glysoja_042822, glysoja_046152, glysoja_021569, glysoja_036930, glysoja_025616, glysoja_048157, glysoja_047582, glysoja_010522, glysoja_003876, glysoja_007401,
glysoja_001580, glysoja_012736, glysoja_018491, glysoja_005311, glysoja_008761, glysoja_039931, glysoja_017640, glysoja_049293, glysoja_030157, glysoja_043769, glysoja_003178, glysoja_045416, glysoja_017198, glysoja_026259, glysoja_008806, glysoja_024557, glysoja_017908, glysoja_026352, glysoja_042243, glysoja_034878, glysoja_029219, glysoja_045338, glysoja_034813, glysoja_003326, glysoja_048881,
glysoja_016461, glysoja_001604, glysoja_029974, glysoja_027116, glysoja_024696, glysoja_003747, glysoja_049950, glysoja_006880, glysoja_013796, glysoja_005070, glysoja_027719, glysoja_001408, glysoja_010043, glysoja_032693, glysoja_036714, glysoja_018003, glysoja_035735, glysoja_042361, glysoja_006235, glysoja_000503, glysoja_009246, glysoja_002659, glysoja_010185, glysoja_014047, glysoja_030895,
glysoja_047499, glysoja_001461, glysoja_033777, glysoja_046599, glysoja_002894, glysoja_000552, glysoja_000632, glysoja_004839, glysoja_032812, glysoja_007047, glysoja_019453, glysoja_003505, glysoja_028985, glysoja_036745, glysoja_016153, glysoja_018332, glysoja_048200, glysoja_021052, glysoja_026360, glysoja_014492, glysoja_012720, glysoja_031857, glysoja_044445, glysoja_048070, glysoja_009406,
glysoja_017824, glysoja_030809, glysoja_023201, glysoja_031574, glysoja_025797, glysoja_026258, glysoja_035845, glysoja_048445, glysoja_022810, glysoja_019940, glysoja_033656, glysoja_034765, glysoja_015696, glysoja_003179, glysoja_014166, glysoja_002761, glysoja_023946, glysoja_022809, glysoja_000229, glysoja_001120, glysoja_027974, glysoja_035031, glysoja_004684, glysoja_044421, glysoja_030750,
glysoja_006371, glysoja_015525, glysoja_038358, glysoja_028822, glysoja_044050, glysoja_014199, glysoja_016543, glysoja_018612, glysoja_000545, glysoja_031055, glysoja_014313, glysoja_012843, glysoja_044541, glysoja_009638, glysoja_022399, glysoja_010647, glysoja_030749, glysoja_035187, glysoja_005560, glysoja_011656, glysoja_009275, glysoja_030869, glysoja_002072, glysoja_011921, glysoja_029653,
glysoja_039358, glysoja_030917, glysoja_034096, glysoja_030167, glysoja_002803, glysoja_025370, glysoja_024522, glysoja_016253, glysoja_040580, glysoja_005552, glysoja_000748, glysoja_045950, glysoja_041702, glysoja_001613, glysoja_042901, glysoja_005143, glysoja_030271, glysoja_021218, glysoja_044692, glysoja_011304, glysoja_029289, glysoja_023162, glysoja_029903, glysoja_042114, glysoja_016312,
glysoja_014296, glysoja_034386, glysoja_038664, glysoja_041831, glysoja_045857, glysoja_002087, glysoja_016154, glysoja_040990, glysoja_044681, glysoja_032949, glysoja_025960, glysoja_023682, glysoja_029809, glysoja_000518, glysoja_034145, glysoja_045549, glysoja_026445, glysoja_045212, glysoja_002323, glysoja_024259, glysoja_040652, glysoja_014927, glysoja_013457, glysoja_022412, glysoja_001886,
glysoja_006109, glysoja_019036, glysoja_003302, glysoja_049221, glysoja_043989, glysoja_013914, glysoja_007895, glysoja_015648, glysoja_040682, glysoja_044402, glysoja_041169, glysoja_035786, glysoja_028110, glysoja_019791, glysoja_026340, glysoja_035884, glysoja_036863, glysoja_014635, glysoja_039270, glysoja_041949, glysoja_038084, glysoja_003435, glysoja_040366, glysoja_036009, glysoja_019648,
glysoja_011184, glysoja_040785, glysoja_033957, glysoja_039533, glysoja_044737, glysoja_012447, glysoja_021009, glysoja_016764, glysoja_034846, glysoja_006754, glysoja_008931, glysoja_011389, glysoja_031847, glysoja_009823, glysoja_048156, glysoja_003266
